Pathway: Glycerolipid metabolism - Aphidius gifuensis
KEGG pathway agif00561
Organism: Aphidius gifuensis (Eukaryotes > Animals > Insects > Hymenoptera)
Genes are placed on KEGG's reference pathway by orthology. The organism may not use every step.
Class: Metabolism > Lipid metabolism

[Triacylglycerol biosynthesis (module M00089, complete in this genome)]
1) sn-Glycerol 3-phosphate => 1-Acyl-sn-glycerol 3-phosphate. sn-Glycerol 3-phosphate + Acyl-CoA <=> 1-Acyl-sn-glycerol 3-phosphate + CoA (R00851, EC 2.3.1.15). Catalysed by glycerol-3-phosphate O-acyltransferase 1/2: mino (122851610); glycerol-3-phosphate O-acyltransferase 3/4: Gpat4 (122848581).
2) 1-Acyl-sn-glycerol 3-phosphate => Phosphatidate. Phosphatidate + CoA <=> 1-Acyl-sn-glycerol 3-phosphate + Acyl-CoA (R02241, EC 2.3.1.51). Catalysed by lysocardiolipin and lysophospholipid acyltransferase: 122847332; lysophosphatidic acid acyltransferase / lysophosphatidylinositol acyltransferase: 122861180, 122861181.
3) Phosphatidate => 1,2-Diacyl-sn-glycerol. Phosphatidate + H2O <=> 1,2-Diacyl-sn-glycerol + Orthophosphate (R02239, EC 3.1.3.4). Catalysed by phospholipid phosphatase: 122856454, 122856455, 122856456, 122857697; phosphatidate phosphatase LPIN: Lpin (122860762); diacylglycerol diphosphate phosphatase / phosphatidate phosphatase: 122860938.
4) 1,2-Diacyl-sn-glycerol => Triacylglycerol. Triacylglycerol + CoA <=> 1,2-Diacyl-sn-glycerol + Acyl-CoA (R02251, EC 2.3.1.20). Catalysed by diacylglycerol O-acyltransferase 1: mdy (122860689).

[Acylglycerol degradation (module M00098, complete in this genome)]
1) Triacylglycerol => 1,2-Diacyl-sn-glycerol. Triacylglycerol + H2O <=> 1,2-Diacyl-sn-glycerol + Fatty acid (R02250, EC 3.1.1.3). Catalysed by pancreatic triacylglycerol lipase: 122852161, 122854785, 122858688, 122860398; pancreatic lipase-related protein 1: 122859205; pancreatic lipase-related protein 2: 122859184.
2) 1,2-Diacyl-sn-glycerol => 1-Acylglycerol. 1,2-Diacyl-sn-glycerol + H2O <=> 1-Acylglycerol + Fatty acid (R02687, EC 3.1.1.3). Catalysed by pancreatic triacylglycerol lipase: 122852161, 122854785, 122858688, 122860398; pancreatic lipase-related protein 1: 122859205; pancreatic lipase-related protein 2: 122859184.
3) 1-Acylglycerol => Glycerol. 1-Acylglycerol + H2O <=> Glycerol + Fatty acid (R01351, EC 3.1.1.23). Catalysed by abhydrolase domain-containing protein 16A: 122856735.

[Further reactions]
  Glycerol => sn-Glycerol 3-phosphate. ATP + Glycerol <=> ADP + sn-Glycerol 3-phosphate (R00847, EC 2.7.1.30). Catalysed by glycerol kinase: Gk1 (122848398), 122853391, 122856581, 122858478.
  1-Acylglycerol => 1-Acyl-sn-glycerol 3-phosphate. ATP + 1-Acylglycerol <=> ADP + 1-Acyl-sn-glycerol 3-phosphate (R02757, EC 2.7.1.94). Catalysed by acylglycerol kinase: Mulk (122855238).
  1-Acylglycerol => 1,2-Diacyl-sn-glycerol. Acyl-CoA + 1-Acylglycerol <=> CoA + 1,2-Diacyl-sn-glycerol (R03755, EC 2.3.1.22). Catalysed by DGAT1/2-independent enzyme synthesizing storage lipids: 122851231.
  1,2-Diacyl-sn-glycerol => Phosphatidate. ATP + 1,2-Diacyl-sn-glycerol <=> ADP + Phosphatidate (R02240, EC 2.7.1.107). Catalysed by diacylglycerol kinase (ATP): 122852778, 122853153, 122854110, 122854116, Dgkepsilon (122858128), Dgk (122860655).
  1-Acylglycerol => 1,2-Diacyl-sn-glycerol. 2,3-Dehydroacyl-CoA + 1-Acylglycerol <=> CoA + 1,2-Diacyl-sn-glycerol (R03756, EC 2.3.1.22). Catalysed by DGAT1/2-independent enzyme synthesizing storage lipids: 122851231.
  Glycerol <=> D-Glyceraldehyde. Glycerol + NAD+ <=> D-Glyceraldehyde + NADH + H+ (R01036, EC 1.1.1.21). Catalysed by aldehyde reductase: 122848574, 122848576, 122848578.
  D-Glyceraldehyde <=> D-Glycerate. D-Glyceraldehyde + NAD+ + H2O <=> D-Glycerate + NADH + H+ (R01752, EC 1.2.1.3). Catalysed by aldehyde dehydrogenase (NAD+): 122855634, 122855635, Aldh (122859594); aldehyde dehydrogenase family 7 member A1: Aldh7A1 (122857298).
  D-Glycerate => 2-Phospho-D-glycerate. D-Glycerate + ATP <=> 2-Phospho-D-glycerate + ADP (R08572, EC 2.7.1.165). Catalysed by glycerate 2-kinase: 122849724.
  Glycerol <=> D-Glyceraldehyde. Glycerol + NADP+ <=> D-Glyceraldehyde + NADPH + H+ (R01041, EC 1.1.1.2, 1.1.1.21). Catalysed by alcohol dehydrogenase (NADP+): 122852344, 122855720; aldehyde reductase: 122848574, 122848576, 122848578.

[Compounds on the reference map, across all species]
UDP-glucose; Acyl-CoA; sn-Glycerol 3-phosphate; D-Glucose 1-phosphate; Glycerone phosphate; Glycerol; Fatty acid; Acyl-[acyl-carrier protein]; Glycerone; 3-Phospho-D-glycerate; D-Glycerate; Phosphatidate; Triacylglycerol; D-Glyceraldehyde; 2-Phospho-D-glycerate; 1,2-Diacyl-sn-glycerol; 1-Acyl-sn-glycerol 3-phosphate; 3-Hydroxypropanal; 1-Acylglycerol; Acyl phosphate; Propane-1,3-diol; 1,2-Diacyl-3-beta-D-galactosyl-sn-glycerol; 3-D-Glucosyl-1,2-diacylglycerol; 2-Acyl-3-O-(beta-D-galactosyl)-sn-glycerol; 1,2-Diacyl-3-[3-(alpha-D-N-acetylneuraminyl)-beta-D-galactosyl]-sn-glycerol; 3-beta-D-Galactosyl-sn-glycerol; Digalactosyl-diacylglycerol; Acyl1-monogalactosyl-diacylglycerol; Diglucosyldiacylglycerol; Glycerophosphoglycoglycerolipid; Lipoteichoic acid; 1,2-Diacyl-3-alpha-D-glucosyl-sn-glycerol; alpha-Kojibiosyldiacylglycerol; UDP-6-sulfoquinovose; Sulfoquinovosyldiacylglycerol; Glycerophosphoglycoglycerolipid; Lipoteichoic acid; 1,2-Diacyl-3-O-[beta-D-galactosyl-(1->6)-beta-D-galactosyl]-sn-glycerol

[Modules complete in this genome]
  Acylglycerol degradation (M00098)
  Triacylglycerol biosynthesis (M00089)

[Related pathways]
  Glycolysis / Gluconeogenesis; Fatty acid degradation; Glycerophospholipid metabolism
